Pathway: Arginine biosynthesis - Lycium barbarum (goji berry)
KEGG pathway lbb00220
Organism: Lycium barbarum (goji berry) (Eukaryotes > Plants > Eudicots > Nightshade family)
The steps and any description are KEGG's general ones. This genome's genes are matched to them by orthology.
Class: Metabolism > Amino acid metabolism

[Ornithine biosynthesis, glutamate => ornithine (module M00028, complete in this genome)]
Step 1: L-Glutamate => N-Acetyl-L-glutamate. Acetyl-CoA + L-Glutamate <=> CoA + N-Acetyl-L-glutamate (R00259, EC 2.3.1.1). Catalysed by glutamate N-acetyltransferase / amino-acid N-acetyltransferase: 132630245; amino-acid N-acetyltransferase: 132620413, 132623924.
Step 2: N-Acetyl-L-glutamate => N-Acetyl-L-glutamate 5-phosphate. ATP + N-Acetyl-L-glutamate <=> ADP + N-Acetyl-L-glutamate 5-phosphate (R02649, EC 2.7.2.8). Catalysed by acetylglutamate kinase: 132613509.
Step 3: N-Acetyl-L-glutamate 5-phosphate => N-Acetyl-L-glutamate 5-semialdehyde. N-Acetyl-L-glutamate 5-semialdehyde + Orthophosphate + NADP+ <=> N-Acetyl-L-glutamate 5-phosphate + NADPH + H+ (R03443, EC 1.2.1.38). Catalysed by N-acetyl-gamma-glutamyl-phosphate reductase: 132599084.
Step 4: N-Acetyl-L-glutamate 5-semialdehyde => N-Acetylornithine. N-Acetylornithine + 2-Oxoglutarate <=> N-Acetyl-L-glutamate 5-semialdehyde + L-Glutamate (R02283, EC 2.6.1.11). Catalysed by acetylornithine aminotransferase: 132613888, 132634967.
Step 5: N-Acetylornithine => L-Ornithine. N-Acetylornithine + H2O <=> Acetate + L-Ornithine (R00669, EC 3.5.1.14, 3.5.1.16). Catalysed by acetylornithine deacetylase: 132635283; aminoacylase: 132599410, 132627020. Alternatively: N-Acetylornithine + L-Glutamate <=> L-Ornithine + N-Acetyl-L-glutamate (R02282, EC 2.3.1.35). Catalysed by glutamate N-acetyltransferase / amino-acid N-acetyltransferase: 132630245.

[Arginine biosynthesis, ornithine => arginine (module M00844, complete in this genome)]
Step 1: Carbamoyl phosphate + L-Ornithine => L-Citrulline. Carbamoyl phosphate + L-Ornithine <=> Orthophosphate + L-Citrulline (R01398, EC 2.1.3.3). Catalysed by ornithine carbamoyltransferase: 132604145, 132628044.
Step 2: L-Citrulline + L-Aspartate => N-(L-Arginino)succinate. ATP + L-Citrulline + L-Aspartate <=> AMP + Diphosphate + N-(L-Arginino)succinate (R01954, EC 6.3.4.5). Catalysed by argininosuccinate synthase: 132641964, 132641965.
Step 3: N-(L-Arginino)succinate => L-Arginine + Fumarate. N-(L-Arginino)succinate <=> Fumarate + L-Arginine (R01086, EC 4.3.2.1). Catalysed by argininosuccinate lyase: 132627628.

[Ornithine-ammonia cycle (module M00978, partly present)]
Step 1: Ammonia => L-Glutamine. ATP + L-Glutamate + Ammonia <=> ADP + Orthophosphate + L-Glutamine (R00253, EC 6.3.1.2). Catalysed by glutamine synthetase: 132613798, 132614209, 132640557, 132645019.
Step 2: L-Glutamine => Carbamoyl phosphate. 2 ATP + L-Glutamine + HCO3- + H2O <=> 2 ADP + Orthophosphate + L-Glutamate + Carbamoyl phosphate (R00575, EC 6.3.5.5). Catalysed by carbamoyl-phosphate synthase large subunit: 132605173; carbamoyl-phosphate synthase small subunit: 132636878, 132636879.
Step 3: Carbamoyl phosphate => L-Citrulline. Reaction R01398 (132604145, 132628044), as in step 1 of module M00844.
Step 4: L-Citrulline => N-(L-Arginino)succinate. Reaction R01954 (132641964, 132641965), as in step 2 of module M00844.
Step 5: N-(L-Arginino)succinate => L-Arginine. Reaction R01086 (132627628), as in step 3 of module M00844.
Step 6: L-Arginine => CO2 + Ammonia. Reaction R13308. No gene is listed for this step.

[Further reactions]
  N-Acetyl-L-citrulline => L-Citrulline. N-Acetyl-L-citrulline + H2O <=> Acetate + L-Citrulline (R09107, EC 3.5.1.16). Catalysed by acetylornithine deacetylase: 132635283.
  L-Arginine => L-Ornithine + Urea. L-Arginine + H2O <=> L-Ornithine + Urea (R00551, EC 3.5.3.1). Catalysed by arginase: 132645721.
  L-Glutamate <=> Ammonia. L-Glutamate + NAD+ + H2O <=> 2-Oxoglutarate + Ammonia + NADH + H+ (R00243, EC 1.4.1.3). Catalysed by glutamate dehydrogenase (NAD(P)+): 132638519, 132640454, 132607548.
  L-Glutamate <=> Ammonia. L-Glutamate + NADP+ + H2O <=> 2-Oxoglutarate + Ammonia + NADPH + H+ (R00248, EC 1.4.1.3, 1.4.1.4). Catalysed by glutamate dehydrogenase (NAD(P)+): 132638519, 132640454, 132607548; glutamate dehydrogenase (NADP+): 132644842.
  L-Arginine <=> L-Citrulline. 2 L-Arginine + 4 Oxygen + 3 NADPH + 3 H+ <=> 2 Nitric oxide + 2 L-Citrulline + 3 NADP+ + 4 H2O (R00557, EC 1.14.13.39). Catalysed by nitric oxide-associated protein 1, plant: 132631708.
  L-Glutamine => Ammonia. L-Glutamine + H2O <=> L-Glutamate + Ammonia (R00256, EC 6.3.5.5). Catalysed by carbamoyl-phosphate synthase large subunit: 132605173; carbamoyl-phosphate synthase small subunit: 132636878, 132636879.
  Urea => Ammonia + HCO3-. Urea + 2 H2O <=> HCO3- + 2 Ammonia (R13420, EC 3.5.1.5). Catalysed by urease: 132641255.
  2-Oxoglutarate => L-Glutamate. L-Alanine + 2-Oxoglutarate <=> Pyruvate + L-Glutamate (R00258, EC 2.6.1.2). Catalysed by alanine transaminase: 132633554, 132645214; glutamate--glyoxylate aminotransferase: 132624683, 132625552, 132641124.
  2-Oxoglutarate => L-Glutamate. L-Aspartate + 2-Oxoglutarate <=> Oxaloacetate + L-Glutamate (R00355, EC 2.6.1.1). Catalysed by aspartate aminotransferase, chloroplastic: 132636128; aspartate aminotransferase, cytoplasmic: 132635654, 132603398; aspartate aminotransferase, mitochondrial: 132617837, 132606747.

[Modules complete in this genome]
  Ornithine biosynthesis, glutamate => ornithine (M00028)
  Arginine biosynthesis, ornithine => arginine (M00844)
